# Biosynthesis of various plant secondary metabolites - Leadbetterella byssophila
KEGG pathway lby00999
Organism: Leadbetterella byssophila (Prokaryotes > Bacteria > Bacteroidota > Leadbetterella)
Genes are placed on KEGG's reference pathway by orthology. The organism may not use every step.
Class: Metabolism > Biosynthesis of other secondary metabolites

Reactions
  L-Methionine => S-Adenosyl-L-methionine. Orthophosphate + Diphosphate + S-Adenosyl-L-methionine <=> ATP + L-Methionine + H2O (R00177, EC 2.5.1.6). Catalysed by S-adenosylmethionine synthetase: Lbys_1573.
  cis-beta-D-Glucosyl-2-hydroxycinnamate => cis-2-Hydroxycinnamate. cis-beta-D-Glucosyl-2-hydroxycinnamate + H2O <=> cis-2-Hydroxycinnamate + D-Glucose (R04998, EC 3.2.1.21). Catalysed by beta-glucosidase: Lbys_0274, Lbys_1260.
